# Nitrogen metabolism - Dyadobacter fanqingshengii
KEGG pathway dfq00910
Organism: Dyadobacter fanqingshengii (Prokaryotes > Bacteria > Bacteroidota > Dyadobacter)
Derived from the reference map by orthology, which does not show that the pathway is active here.
Class: Metabolism > Energy metabolism

[Assimilatory nitrate reduction, nitrate => ammonia (module M00531, partly present)]
(1) Nitrate => Nitrite. Nitrite + H2O + 2 Oxidized ferredoxin <=> Nitrate + 2 Reduced ferredoxin (R00791, EC 1.7.7.2). Catalysed by ferredoxin-nitrate reductase: NFI81_07900.
(2) Nitrite => Ammonia. Ammonia + 3 NAD+ + 2 H2O <=> Nitrite + 3 NADH + 3 H+ (R00787, EC 1.7.1.15). Catalysed by nitrite reductase (NADH) large subunit: nirB (NFI81_07880); nitrite reductase (NADH) small subunit: nirD (NFI81_07875).

[Further reactions]
* Ammonia => L-Glutamine. ATP + L-Glutamate + Ammonia <=> ADP + Orthophosphate + L-Glutamine (R00253, EC 6.3.1.2). Catalysed by glutamine synthetase: NFI81_07060, NFI81_07070, NFI81_15010.
* L-Glutamate <=> Ammonia. L-Glutamate + NAD+ + H2O <=> 2-Oxoglutarate + Ammonia + NADH + H+ (R00243, EC 1.4.1.3). Catalysed by glutamate dehydrogenase (NAD(P)+): NFI81_21585.
* L-Glutamate <=> Ammonia. L-Glutamate + NADP+ + H2O <=> 2-Oxoglutarate + Ammonia + NADPH + H+ (R00248, EC 1.4.1.13, 1.4.1.3). Catalysed by glutamate dehydrogenase (NAD(P)+): NFI81_21585; glutamate synthase (NADPH) large chain: gltB (NFI81_10180); glutamate synthase (NADPH) small chain: NFI81_10185.
* L-Glutamine => L-Glutamate. 2 L-Glutamate + NADP+ <=> L-Glutamine + 2-Oxoglutarate + NADPH + H+ (R00114, EC 1.4.1.13). Catalysed by glutamate synthase (NADPH) large chain: gltB; glutamate synthase (NADPH) small chain: NFI81_10185.
* CO2 => HCO3-. HCO3- + H+ <=> CO2 + H2O (R10092, EC 4.2.1.1). Catalysed by carbonic anhydrase: can (NFI81_23885), can (NFI81_15030).
* 2-Nitropropane => Nitrite. Ethylnitronate + Oxygen + Reduced FMN <=> Acetaldehyde + Nitrite + FMN + H2O (R00025, EC 1.13.12.16). Catalysed by nitronate monooxygenase: NFI81_04640.

[Other genes on the map]
* NFI81_07895: MFS transporter [K02575]
